# Cytoskeleton organisation > microtubular network > microtubule Tubulin heterodimer formation > Augmin gamma-Tubulin Ring Complex recruiting complex

Organism: Secale cereale
Source: MapMan bin assignment (PLAZA 5.0)

Cytoskeleton organisation > microtubular network > microtubule Tubulin heterodimer formation > Augmin gamma-Tubulin Ring Complex recruiting complex > component AUG1 (1):
- GWHGASIY039179

Cytoskeleton organisation > microtubular network > microtubule Tubulin heterodimer formation > Augmin gamma-Tubulin Ring Complex recruiting complex > accessory component GIP1 (3):
GWHGASIY002993 GWHGASIY003289 GWHGASIY041225

Cytoskeleton organisation > microtubular network > microtubule Tubulin heterodimer formation > Augmin gamma-Tubulin Ring Complex recruiting complex > component AUG2 (3):
- GWHGASIY040870
- GWHGASIY040928
- GWHGASIY040866

Cytoskeleton organisation > microtubular network > microtubule Tubulin heterodimer formation > Augmin gamma-Tubulin Ring Complex recruiting complex > component AUG3 (2):
GWHGASIY008110, GWHGASIY021346

Cytoskeleton organisation > microtubular network > microtubule Tubulin heterodimer formation > Augmin gamma-Tubulin Ring Complex recruiting complex > component AUG4 (3):
GWHGASIY016957, GWHGASIY023388, GWHGASIY023384

Cytoskeleton organisation > microtubular network > microtubule Tubulin heterodimer formation > Augmin gamma-Tubulin Ring Complex recruiting complex > component AUG5 (1):
GWHGASIY026066

Cytoskeleton organisation > microtubular network > microtubule Tubulin heterodimer formation > Augmin gamma-Tubulin Ring Complex recruiting complex > component AUG6 (3):
- GWHGASIY019707
- GWHGASIY025097
- GWHGASIY010153

Cytoskeleton organisation > microtubular network > microtubule Tubulin heterodimer formation > Augmin gamma-Tubulin Ring Complex recruiting complex > component AUG7 (1):
- GWHGASIY016830

Cytoskeleton organisation > microtubular network > microtubule Tubulin heterodimer formation > Augmin gamma-Tubulin Ring Complex recruiting complex > component AUG8 (1):
GWHGASIY026297

Identifier: 20.1.2.2
Parent bin: Cytoskeleton organisation > microtubular network > microtubule Tubulin heterodimer formation
Child terms with annotated genes: Cytoskeleton organisation > microtubular network > microtubule Tubulin heterodimer formation > Augmin gamma-Tubulin Ring Complex recruiting complex > component AUG1 (1); Cytoskeleton organisation > microtubular network > microtubule Tubulin heterodimer formation > Augmin gamma-Tubulin Ring Complex recruiting complex > accessory component GIP1 (3); Cytoskeleton organisation > microtubular network > microtubule Tubulin heterodimer formation > Augmin gamma-Tubulin Ring Complex recruiting complex > component AUG2 (3); Cytoskeleton organisation > microtubular network > microtubule Tubulin heterodimer formation > Augmin gamma-Tubulin Ring Complex recruiting complex > component AUG3 (2); Cytoskeleton organisation > microtubular network > microtubule Tubulin heterodimer formation > Augmin gamma-Tubulin Ring Complex recruiting complex > component AUG4 (3); Cytoskeleton organisation > microtubular network > microtubule Tubulin heterodimer formation > Augmin gamma-Tubulin Ring Complex recruiting complex > component AUG5 (1); Cytoskeleton organisation > microtubular network > microtubule Tubulin heterodimer formation > Augmin gamma-Tubulin Ring Complex recruiting complex > component AUG6 (3); Cytoskeleton organisation > microtubular network > microtubule Tubulin heterodimer formation > Augmin gamma-Tubulin Ring Complex recruiting complex > component AUG7 (1); Cytoskeleton organisation > microtubular network > microtubule Tubulin heterodimer formation > Augmin gamma-Tubulin Ring Complex recruiting complex > component AUG8 (1)
